Mycolic acid biosynthesis in Rugosimonospora africana

Class: Lipid metabolism. Proteins placed by automatic annotation (unreviewed entries).

Member: enoyl-[acyl-carrier-protein] reductase (NADH) (EC 1.3.1.9). Genes: Raf01_65230 (A0A8J3R184)
  a 2,3-saturated acyl-[ACP] + NAD(+) = a (2E)-enoyl-[ACP] + NADH + H(+) [RHEA:10240]
